Organism: Tetranychus urticae. Proteins placed by automatic annotation (unreviewed entries).

Sub-pathway: dimethylallyl diphosphate from isopentenyl diphosphate
Step 1 of 1: isopentenyl-diphosphate Delta-isomerase (EC 5.3.3.2). Genes: tetur04g01280 (T1K1G2)
  isopentenyl diphosphate = dimethylallyl diphosphate [RHEA:23284]

Pathway: dimethylallyl diphosphate biosynthesis (isoprenoid biosynthesis) in Tetranychus urticae.
